# Arginine biosynthesis - Cytobacillus gottheilii
KEGG pathway cgot00220
Organism: Cytobacillus gottheilii (Prokaryotes > Bacteria > Bacilli > Cytobacillus)
Derived from the reference map by orthology, which does not show that the pathway is active here.
Only part of this genome's gene assignments is listed here.
Class: Metabolism > Amino acid metabolism

Ornithine biosynthesis, glutamate => ornithine (module M00028, complete in this genome)
1) L-Glutamate => N-Acetyl-L-glutamate. Acetyl-CoA + L-Glutamate <=> CoA + N-Acetyl-L-glutamate (R00259, EC 2.3.1.1). Catalysed by glutamate N-acetyltransferase / amino-acid N-acetyltransferase: argJ (J1899_07415).
2) N-Acetyl-L-glutamate => N-Acetyl-L-glutamate 5-phosphate. ATP + N-Acetyl-L-glutamate <=> ADP + N-Acetyl-L-glutamate 5-phosphate (R02649, EC 2.7.2.8). Catalysed by acetylglutamate kinase: argB (J1899_07420).
3) N-Acetyl-L-glutamate 5-phosphate => N-Acetyl-L-glutamate 5-semialdehyde. N-Acetyl-L-glutamate 5-semialdehyde + Orthophosphate + NADP+ <=> N-Acetyl-L-glutamate 5-phosphate + NADPH + H+ (R03443, EC 1.2.1.38). Catalysed by N-acetyl-gamma-glutamyl-phosphate reductase: J1899_07410.
4) N-Acetyl-L-glutamate 5-semialdehyde => N-Acetylornithine. N-Acetylornithine + 2-Oxoglutarate <=> N-Acetyl-L-glutamate 5-semialdehyde + L-Glutamate (R02283, EC 2.6.1.11). Catalysed by acetylornithine/N-succinyldiaminopimelate aminotransferase: J1899_07425.
5) N-Acetylornithine => L-Ornithine. N-Acetylornithine + H2O <=> Acetate + L-Ornithine (R00669, EC 3.5.1.16). Catalysed by acetylornithine deacetylase: J1899_13485. Alternatively: N-Acetylornithine + L-Glutamate <=> L-Ornithine + N-Acetyl-L-glutamate (R02282, EC 2.3.1.35). Catalysed by glutamate N-acetyltransferase / amino-acid N-acetyltransferase: argJ.

Arginine biosynthesis, ornithine => arginine (module M00844, complete in this genome)
1) Carbamoyl phosphate + L-Ornithine => L-Citrulline. Carbamoyl phosphate + L-Ornithine <=> Orthophosphate + L-Citrulline (R01398, EC 2.1.3.3). Catalysed by ornithine carbamoyltransferase: argF (J1899_07440).
2) L-Citrulline + L-Aspartate => N-(L-Arginino)succinate. ATP + L-Citrulline + L-Aspartate <=> AMP + Diphosphate + N-(L-Arginino)succinate (R01954, EC 6.3.4.5). Catalysed by argininosuccinate synthase: J1899_16905.
3) N-(L-Arginino)succinate => L-Arginine + Fumarate. N-(L-Arginino)succinate <=> Fumarate + L-Arginine (R01086, EC 4.3.2.1). Catalysed by argininosuccinate lyase: argH (J1899_16900).

Ornithine-ammonia cycle (module M00978, partly present)
1) Ammonia => L-Glutamine. ATP + L-Glutamate + Ammonia <=> ADP + Orthophosphate + L-Glutamine (R00253, EC 6.3.1.2). Catalysed by glutamine synthetase: glnA (J1899_10190).
2) L-Glutamine => Carbamoyl phosphate. 2 ATP + L-Glutamine + HCO3- + H2O <=> 2 ADP + Orthophosphate + L-Glutamate + Carbamoyl phosphate (R00575, EC 6.3.5.5). Catalysed by carbamoyl-phosphate synthase large subunit: J1899_07435, carB (J1899_09310); carbamoyl-phosphate synthase small subunit: J1899_07430, carA (J1899_09305).
3) Carbamoyl phosphate => L-Citrulline. Reaction R01398 (argF), as in step 1 of module M00844.
4) L-Citrulline => N-(L-Arginino)succinate. Reaction R01954 (J1899_16905), as in step 2 of module M00844.
5) N-(L-Arginino)succinate => L-Arginine. Reaction R01086 (argH), as in step 3 of module M00844.
6) L-Arginine => CO2 + Ammonia. Reaction R13308.

Further reactions
- N-Acetyl-L-citrulline => L-Citrulline. N-Acetyl-L-citrulline + H2O <=> Acetate + L-Citrulline (R09107, EC 3.5.1.16). Catalysed by acetylornithine deacetylase: J1899_13485.
- L-Arginine => L-Ornithine + Urea. L-Arginine + H2O <=> L-Ornithine + Urea (R00551, EC 3.5.3.1). Catalysed by arginase: rocF (J1899_01055), J1899_10505, J1899_10510.
- L-Glutamate <=> Ammonia. L-Glutamate + NAD+ + H2O <=> 2-Oxoglutarate + Ammonia + NADH + H+ (R00243, EC 1.4.1.2). Catalysed by glutamate dehydrogenase: J1899_14305.
- L-Arginine <=> L-Citrulline. L-Arginine + H2O <=> L-Citrulline + Ammonia (R00552, EC 3.5.3.6). Catalysed by arginine deiminase: arcA (J1899_11455).
- L-Arginine <=> L-Citrulline. 2 L-Arginine + 3 Reduced flavodoxin + 4 Oxygen <=> 2 L-Citrulline + 2 Nitric oxide + 3 Oxidized flavodoxin + 4 H2O (R11711, EC 1.14.14.47). Catalysed by nitric-oxide synthase, bacterial: J1899_10335.
- L-Glutamine => Ammonia. L-Glutamine + H2O <=> L-Glutamate + Ammonia (R00256, EC 3.5.1.2, 6.3.5.5). Catalysed by carbamoyl-phosphate synthase large subunit: J1899_07435, carB; carbamoyl-phosphate synthase small subunit: J1899_07430, carA; phosphoribosylformylglycinamidine synthase subunit PurQ / glutaminase: purQ (J1899_02650).
- 2-Oxoglutarate => L-Glutamate. L-Aspartate + 2-Oxoglutarate <=> Oxaloacetate + L-Glutamate (R00355, EC 2.6.1.1). Catalysed by aspartate aminotransferase: J1899_14005.

Modules complete in this genome
- Ornithine biosynthesis, glutamate => ornithine (M00028)
- Arginine biosynthesis, ornithine => arginine (M00844)
